A KEGG organism pathway
Organism: Polaribacter huanghezhanensis (Prokaryotes > Bacteria > Bacteroidota > Polaribacter)
Genes are placed on KEGG's reference pathway by orthology. The organism may not use every step.

Reactions
Phenylacetyl-CoA => 2-(1,2-Epoxy-1,2-dihydrophenyl)acetyl-CoA. Phenylacetyl-CoA + Oxygen + NADPH + H+ <=> 2-(1,2-Epoxy-1,2-dihydrophenyl)acetyl-CoA + H2O + NADP+ (R09838, EC 1.14.13.149). Catalysed by ring-1,2-phenylacetyl-CoA epoxidase subunit PaaE: paaE (KCTC32516_00786).
(3S)-3-Hydroxyadipyl-CoA => 3-Oxoadipyl-CoA. (3S)-3-Hydroxyadipyl-CoA + NAD+ <=> 3-Oxoadipyl-CoA + NADH + H+ (R06941, EC 1.1.1.157). Catalysed by 3-hydroxybutyryl-CoA dehydrogenase: mmgB (KCTC32516_01845).
Phenylpyruvate <=> L-Phenylalanine. L-Phenylalanine + 2-Oxoglutarate <=> Phenylpyruvate + L-Glutamate (R00694, EC 2.6.1.1, 2.6.1.9). Catalysed by aspartate aminotransferase: KCTC32516_02330, KCTC32516_00466; histidinol-phosphate aminotransferase: hisC (KCTC32516_01986), pat (KCTC32516_02263).
D-Phenylalanine => Phenylpyruvate. D-Phenylalanine + H2O + Quinone <=> Phenylpyruvate + Ammonia + Hydroquinone (R01374, EC 1.4.5.1). Catalysed by D-amino-acid dehydrogenase: dadA (KCTC32516_01308).
Phenylpyruvate => 2-Hydroxyphenylacetate. Phenylpyruvate + Oxygen <=> 2-Hydroxyphenylacetate + CO2 (R01372, EC 1.13.11.27). Catalysed by 4-hydroxyphenylpyruvate dioxygenase: hpd (KCTC32516_00507).
2-Phenylacetamide => Phenylacetic acid. 2-Phenylacetamide + H2O <=> Phenylacetic acid + Ammonia (R02540, EC 3.5.1.4). Catalysed by amidase: amiD (KCTC32516_02356), gatA (KCTC32516_00094).
L-Phenylalanine => 2-Phenylacetamide. L-Phenylalanine + Oxygen <=> 2-Phenylacetamide + CO2 (R00698, EC 1.11.1.21). Catalysed by catalase-peroxidase: katG (KCTC32516_01545).
L-Phenylalanine => L-Tyrosine. Tetrahydrobiopterin + L-Phenylalanine + Oxygen <=> Dihydrobiopterin + L-Tyrosine + H2O (R01795, EC 1.14.16.1). Catalysed by phenylalanine-4-hydroxylase: phhA (KCTC32516_00430).

The pathway described above: Phenylalanine metabolism - Polaribacter huanghezhanensis
KEGG pathway phg00360
Class: Metabolism > Amino acid metabolism
